A KEGG organism pathway
Organism: Achromobacter denitrificans (Prokaryotes > Bacteria > Betaproteobacteria > Achromobacter)
Projected from a reference pathway through KEGG orthologs, so not all of it need apply to this organism.

## Reactions
  Malonyl-CoA + Acyl-carrier protein => Malonyl-[acyl-carrier protein]. Malonyl-CoA + Acyl-carrier protein <=> CoA + Malonyl-[acyl-carrier protein] (R01626, EC 2.3.1.39). Catalysed by [acyl-carrier-protein] S-malonyltransferase: APT56_06785.
  Apo-[acyl-carrier protein] => Acyl-carrier protein. CoA + Apo-[acyl-carrier protein] <=> Adenosine 3',5'-bisphosphate + Acyl-carrier protein (R01625, EC 2.7.8.7). Catalysed by holo-[acyl-carrier protein] synthase: APT56_21185.

## Other genes on the map
  APT56_06795: acyl carrier protein [K02078]
  APT56_10625: acyl carrier protein [K02078]
  APT56_10630: acyl carrier protein [K02078]

## Compounds on the reference map, across all species
Acetyl-CoA; D-Glucose; Malonyl-CoA; Acyl-carrier protein; alpha,alpha-Trehalose; Malonyl-[acyl-carrier protein]; Long-chain acyl-CoA; Apo-[acyl-carrier protein]; Long-chain acyl-[acyl-carrier protein]; Very-long-chain acyl-CoA; Glucose monomycolate; Very-long-chain alpha-carboxyacyl-CoA; Long-chain 3-oxoacyl-[acyl-carrier protein]; Long-chain (3R)-3-hydroxyacyl-[acyl-carrier protein]; Long-chain trans-2-enoyl-[acyl-carrier protein]; Very-long-chain acyl-[acyl-carrier protein]; Very-long-chain 3-oxoacyl-[acyl-carrier protein]; Very-long-chain (3R)-3-hydroxyacyl-[acyl-carrier protein]; Very-long-chain trans-2-enoyl-[acyl-carrier protein]; Ultra-long-chain mono-unsaturated acyl-[acyl-carrier protein]; Ultra-long-chain mono-unsaturated 3-oxo-fatty acyl-[acyl-carrier protein]; Ultra-long-chain mono-unsaturated (3R)-3-hydroxyacyl-[acyl-carrier protein]; Ultra-long-chain mono-unsaturated trans-2-enoyl-[acyl-carrier protein]; Ultra-long-chain di-unsaturated acyl-[acyl-carrier protein]; Ultra-long-chain di-unsaturated 3-oxo-fatty acyl-[acyl-carrier protein]; Ultra-long-chain di-unsaturated (3R)-3-hydroxyacyl-[acyl-carrier protein]; Ultra-long-chain di-unsaturated trans-2-enoyl-[acyl-carrier protein]; Meromycolic acid; Meromycoloyl-[acp Pks13]; Trehalose mycolic-beta-ketoester; Trehalose monomycolate; Trehalose dimycolate; Mycolic acid; mAGP

Name of this pathway: Mycolic acid biosynthesis - Achromobacter denitrificans
KEGG pathway adt00074
Class: Metabolism > Lipid metabolism

Mycolic acids are alpha-alkyl, beta-hydroxy long-chain fatty acids, which are essential components of the cell walls of mycobacteria and related bacteria such as Nocardia and Rhodococcus. The structures of mycolic acids are composed of a meromycolic chain and an alpha-branch. Functional groups and carbon chain lengths vary depending on the genus, species and strain levels of bacteria. Corynebacteria also synthesize mycolic acids, called corynomycolic acids, which are shorter and less modified than mycobacterial mycolic acids. In mycobacteria, the biosynthetic pathway starts with de novo synthesis and elongation of fatty acids by FAS I and FAS II, respectively. FAS II products undergo further elongation, desaturation and modification to produce meromycolic acids, while carboxylation of very-long-chain acyl-CoA further elongated by FAS I yields carboxyacyl-CoA (alpha-branch). Mycolic beta-ketoester formed by condensation of the activated meromycolic chain and the carboxylated acyl chain, upon reduction, leads to the mature mycolate, TMM (trehalose monomycolate). Mycolyltransferase (Ag85) then catalyzes the transfer of a mycolate from TMM to the cell wall arabinogalactan and to other TMMs to form mAGP and TDM (trehalose dimycolate), respectively.

## Related pathways
  Fatty acid biosynthesis; Starch and sucrose metabolism
